MapMan bin: protein > synthesis > ribosomal protein > eukaryotic > 60S subunit > L31
Species: Physcomitrium patens
Database: MapMan bin assignment (MapMan 3, cosmoss V1.6)
Identifier: 29.2.1.2.2.31
Parent bin: protein > synthesis > ribosomal protein > eukaryotic > 60S subunit

Genes assigned to this bin (5):
- Pp1s50_89V6.1
- Pp1s58_106V6.1
- Pp1s79_255V6.1
- Pp1s28_306V6.1
- Pp1s30_365V6.1
